Organism: Terracoccus luteus. Proteins placed by automatic annotation (unreviewed entries).

Sub-pathway: GMP from XMP (L-Gln route)
Step 1 of 1: GMP synthase (glutamine-hydrolyzing) (EC 6.3.5.2). Genes: guaA (DFJ68_1780, A0A495Y032)
  XMP + L-glutamine + ATP + H2O = GMP + L-glutamate + AMP + diphosphate + 2 H(+) [RHEA:11680]

Pathway: GMP biosynthesis (purine metabolism) in Terracoccus luteus.
